Organism: Rattus norvegicus
Source: TargetScanHuman 8.0
Method: default predictions from seed matches in 3' UTRs; a lower score predicts stronger repression; sites lie in this species' sequence aligned to the human 3' UTR, and genes are matched by the human symbol

Cumulative weighted context++ score -0.4 or lower (114):
- Btg1 (BTG anti-proliferation factor 1)
- Spopl (speckle type BTB/POZ protein like)
- Kalrn (kalirin, RhoGEF kinase)
- Rfx7 (regulatory factor X, 7)
- Mtmr10 (myotubularin related protein 10)
- Meox2 (mesenchyme homeobox 2)
- Myb (MYB proto-oncogene, transcription factor)
- Rnf38 (ring finger protein 38)
- Mybl1 (MYB proto-oncogene like 1)
- Ube2d1 (ubiquitin-conjugating enzyme E2D 1)
- Snap25 (synaptosome associated protein 25)
- Ccdc126 (coiled-coil domain containing 126)
- Npat (nuclear protein, co-activator of histone transcription)
- C7orf60
- Otud3 (OTU deubiquitinase 3)
- Btbd3 (BTB domain containing 3)
- Epc2 (enhancer of polycomb 2)
- Zbtb18 (zinc finger and BTB domain containing 18)
- Maf (MAF bZIP transcription factor)
- Appl1 (adaptor protein, phosphotyrosine interacting with PH domain and leucine zipper 1)
- Cebpe (CCAAT/enhancer binding protein epsilon)
- Pan3 (poly(A) specific ribonuclease subunit PAN3)
- Fmr1 (fragile X messenger ribonucleoprotein 1)
- Pmepa1 (prostate transmembrane protein, androgen induced 1)
- Wdr20 (WD repeat domain 20)
- Wasl (WASP like actin nucleation promoting factor)
- Cbfb (core-binding factor subunit beta)
- Enpp5 (ectonucleotide pyrophosphatase/phosphodiesterase family member 5)
- Spryd3 (SPRY domain containing 3)
- Purg (purine-rich element binding protein G)
- Calm2 (calmodulin 2)
- Spire1 (spire-type actin nucleation factor 1)
- Fbxo48 (F-box protein 48)
- Jarid2 (jumonji and AT-rich interaction domain containing 2)
- Hoxb1 (homeo box B1)
- Cdk19 (cyclin-dependent kinase 19)
- Fbxo28 (F-box protein 28)
- Trerf1 (transcriptional regulating factor 1)
- Laptm4a (lysosomal protein transmembrane 4 alpha)
- Dynll2 (dynein light chain LC8-type 2)
- Impdh1 (inosine monophosphate dehydrogenase 1)
- ZNF3
- Ddx6 (DEAD-box helicase 6)
- Mmgt1 (membrane magnesium transporter 1)
- Slain1 (SLAIN motif family, member 1)
- Irf1 (interferon regulatory factor 1)
- Rap2c (RAP2C, member of RAS oncogene family)
- Kdm2a (lysine demethylase 2A)
- Klf7 (KLF transcription factor 7)
- Acbd5 (acyl-CoA binding domain containing 5)
- Nptx1 (neuronal pentraxin 1)
- Zic5 (Zic family zinc finger 5)
- St8sia5 (ST8 alpha-N-acetyl-neuraminide alpha-2,8-sialyltransferase 5)
- Sybu (syntabulin)
- Slc44a1 (solute carrier family 44 member 1)
- Stim2 (stromal interaction molecule 2)
- Cd69 (Cd69 molecule)
- Srsf2 (serine and arginine rich splicing factor 2)
- Wnt2b (Wnt family member 2B)
- Ndel1 (nudE neurodevelopment protein 1-like 1)
- Chst1 (carbohydrate sulfotransferase 1)
- Vps37a (VPS37A subunit of ESCRT-I)
- Acvr1 (activin A receptor type 1)
- Pparg (peroxisome proliferator-activated receptor gamma)
- Hoxa3 (homeobox A3)
- Ereg (epiregulin)
- Lrp8 (LDL receptor related protein 8)
- Ubl3 (ubiquitin-like 3)
- Cpeb1 (cytoplasmic polyadenylation element binding protein 1)
- Eda (ectodysplasin-A)
- Skida1 (SKI/DACH domain containing 1)
- Adam12 (ADAM metallopeptidase domain 12)
- Sphk2 (sphingosine kinase 2)
- Pik3cb (phosphatidylinositol-4,5-bisphosphate 3-kinase, catalytic subunit beta)
- Arhgap1 (Rho GTPase activating protein 1)
- Spred1 (sprouty-related, EVH1 domain containing 1)
- Tent5b (terminal nucleotidyltransferase 5B)
- Tbc1d8 (TBC1 domain family, member 8)
- Mid1ip1 (MID1 interacting protein 1)
- Neurog1 (neurogenin 1)
- Heg1 (heart development protein with EGF-like domains 1)
- Tent2 (terminal nucleotidyltransferase 2)
- Rnd2 (Rho family GTPase 2)
- Ldlrad4 (low density lipoprotein receptor class A domain containing 4)
- Foxf2 (forkhead box F2)
- Hs3st5 (heparan sulfate-glucosamine 3-sulfotransferase 5)
- Bahd1 (bromo adjacent homology domain containing 1)
- St18 (ST18 C2H2C-type zinc finger transcription factor)
- Ulk2 (unc-51 like autophagy activating kinase 2)
- Dsel (dermatan sulfate epimerase-like)
- Qki (QKI, KH domain containing RNA binding)
- Rai2 (retinoic acid induced 2)
- Nfia (nuclear factor I/A)
- Mier1 (MIER1 transcriptional regulator)
- Smoc1 (SPARC related modular calcium binding 1)
- Hbp1 (HMG-box transcription factor 1)
- Hprt1 (hypoxanthine phosphoribosyltransferase 1)
- Mctp1 (multiple C2 and transmembrane domain containing 1)
- Esr1 (estrogen receptor 1)
- Kcna4 (potassium voltage-gated channel subfamily A member 4)
- Vcf1 (VCP nuclear cofactor family member 1)
- Fibin (fin bud initiation factor homolog)
- Sh3d19 (SH3 domain containing 19)
- Cnot7 (CCR4-NOT transcription complex, subunit 7)
- Scml4 (Scm polycomb group protein like 4)
- Lonrf1 (LON peptidase N-terminal domain and ring finger 1)
- USP6
- Pcnx1 (pecanex 1)
- C16orf70
- Smarcd2 (SWI/SNF related BAF chromatin remodeling complex subunit D2)
- Pcgf5 (polycomb group ring finger 5)
- Lmln (leishmanolysin like peptidase)
- Ldaf1 (lipid droplet assembly factor 1)
- Zbtb4 (zinc finger and BTB domain containing 4)

Score from -0.4 to -0.2 (324):
Abca1, Abcb7, Abhd3, Abraxas2, Acer2, Acsl1, Acsl4, Adamts18, Agfg1, Ago4, Ahr, Ak4, Akap1, Akap11, Alx4, Ampd3, Ankrd28, Apcdd1, Ar, Arfip1, Arhgap12, Arid4b, Ark2c, Arl6ip1, Arx,
Asxl2, Atg16l1, Atp2b2, Atxn1, B4galt5, Bach2, Bag5, Barhl2, Bbx, Bhlhe40, Bhlhe41, Bmp3, Bmpr2, Brwd1, Btaf1, Btbd7, Btf3l4, C1galt1, C5orf24, C5orf30, Canx, Caprin2, Cbx6, Cc2d1b, Ccdc85a,
Ccdc88a, Ccnd3, Cds1, Cenpo, Cep170, Chd5, Chd9, Chic1, Chmp4b, Clcn4, Clcn5, Clip1, Cltc, Cluh, Cmpk1, Cnih1, Cnot6, Cnot6l, Cpeb2, Cpeb4, Crispld1, Csf1, Csnk1g1, Daam1, Dcbld2,
Dcp2, Dcun1d4, Ddhd2, Dennd1a, Dgke, Dip2a, Dll1, Dnajc16, Dock3, Dpysl2, Elk3, Emx2, Enah, Endod1, Eogt, Epha7, Ephb4, Eps15, Fam13a, Fam13b, Fam234a, Fastk, Fermt2, Fgf10, Ficd,
Fign, Fndc4, Frmd6, Fstl5, Fut9, G3bp2, Gadd45a, Gap43, Garem1, Gclc, Gda, Gga1, Gja1, Gpatch8, Gpcpd1, Gpr137c, Grb10, Habp4, Hecw2, HIAT1, Hivep1, Hivep2, Hoxa5, Hoxb3, Ikzf5,
Il25, Inhba, Inhbb, Insyn2b, Ipcef1, Itga4, Itgb8, Itpkb, Itpr1, Jade1, Katnbl1, Kbtbd8, Kcnj10, Kcnk10, Kiaa0319l, KIAA1217, KIAA1468, Klf13, Klf3, Klhl20, Kmt2c, L3mbtl3, Lclat1, Lcor, Lin28a,
Lonrf3, Lrch1, Lrp1b, Lrrtm2, Lzic, Map3k12, Map3k9, Map4, Mapre3, Marchf2, Mast2, Mat2b, Mb21d2, Mbnl1, Mdfic, Mdm4, Memo1, Mex3d, Mfap3l, Mib1, Mier3, Miga1, Miga2, Mllt6, Mpped2,
Myh14, Myo10, Myt1, Myt1l, Naa30, Naa50, Nap1l3, Nckap5, Nckipsd, Nectin3, Neurod1, Nfib, Nhlh2, Nipa2, Nme7, Nol4, Npepl1, Npnt, Nptn, Nrbf2, Nrp1, Nup35, Nus1, Otx2, Pak6,
Pals2, Pdgfra, Pea15, Peli1, Pex5l, Pfn2, Phactr2, Phf20, Piga, Pip4p1, Plaa, Plekhg5, Pllp, Pou3f2, Pou4f1, Ppfia2, Ppp6r1, Prkaa1, Prkg1, Prpf40a, Psap, Psd, Psd3, Ptges3, Ptp4a1,
Ptprg, Pxk, Qser1, Rab1a, Rab30, Rab9b, Ralbp1, Rapgef4, Rarb, Rbm33, Rnf11, Rnf145, Rnf180, Rnf216, Rnpepl1, Robo2, Rock2, Rps6ka5, Rtn1, Runx1t1, Runx3, Rybp, S1pr1, Sash1, Setd7,
Sfmbt1, Sgcb, Sik1, Sirt7, Skp1, Slc13a2, Slc24a2, Slc25a44, Slc35f3, Slc9a2, Smad5, Smim12, Smoc2, Snx5, Socs5, Socs6, Sos2, Sowahb, Sox21, Sox4, Spen, Stam, Stc1, Stimate, Stk33,
Stox2, Stt3b, Sulf1, Suv39h1, Szrd1, Tacc2, Taf1d, Taf4, Tbl1xr1, Tbpl1, Tesk2, Tet3, Tgfbr1, Tgfbr2, Timp2, Tmem170b, Tmem63b, Tmod1, Tob2, Tor1aip2, Trim3, Tspyl2, Ttyh3, Ubap2l, Ube2w,
Ucp3, Unc13a, Usp32, Usp33, Usp47, Usp48, Usp8, Vgll4, Vps37b, Wdfy3, Ythdf2, Zbtb7a, Zeb2, Zfand5, Zfp217, Zfp367, Zfp91, Zfpm2, ZNF131, ZNF275, ZNF451, ZNF800, ZNF804B, Znrf1

Score weaker than -0.2, or not scored (310):
Ankib1, Smurf2, Atg14, Zbtb37, C9orf69, Fubp1, Wnk1, Noct, Map4k4, Sp1, Arl4a, Snx27, Dok4, Iqgap2, Ikzf4, Zc3h12c, Col19a1, Arhgap35, Zfc3h1, Ugt8, Ptchd4, Tspoap1, Nalf2, Cnot2, Ankrd52,
Ccdc9, Igf2bp1, Ppp1r9a, Ankrd12, Zfp704, Rbbp8, Grin2a, Racgap1, E2f7, Hycc2, Zeb1, Fam20b, Trim37, Nr2c2ap, Zdhhc2, Rab34, Cnr1, Creb5, KIAA1211, Ago1, Ppp2r5e, Ubc, Tenm1, Wnk3, Zfp652,
Igf1, Tcf4, Pxdn, Slc8a1, Prr5l, Csmd1, Fzd3, Atxn7l1, Spart, Efnb2, Ppp6r2, Slc24a3, Ccna2, C14orf28, Dnal1, Fam222a, Dedd, Med12l, Rxra, Shank2, Limd2, Tnrc6c, Arrdc3, Lnpep, Ccny,
Atrn, Tp63, Spty2d1, Lgalsl, Tshz1, Yy1, Cog5, Osbpl6, Sik2, Mark3, Heca, Kdm7a, Prr14l, Dip2c, Stard13, Ube2d3, Agpat3, Rorb, Usp44, Ddi2, Fam216a, Zcchc14, Ppp6r3, Dennd4c, Ago3,
Zfp711, St3gal3, Rb1cc1, Mfsd6, Il6st, Robo1, Zbtb7b, Dcun1d3, Bcl2l11, Cblb, Nipa1, Exoc5, Clock, ZNF784, Tp53inp1, Pten, Lrp4, Atxn2, Ldlr, Adcyap1, Dnm2, Zbtb20, Tardbp, Vps13c, Snph,
Scube3, Mlec, Socs2, Atf7ip, N4bp1, Wdr7, R3hdm1, Cdh20, Ralgps2, Stx6, Cul3, Syncrip, ZNF827, Nhsl2, Tsc1, Tmem151b, Ston2, Usp46, Slc12a7, Pde3a, Nfya, Mecp2, Tnrc6b, Ptprm, Polh,
Slc12a5, Rab10, Kat7, Klhl15, Itpk1, Necap2, Tnpo1, Tgfb2, Ccdc6, Dlc1, Mbnl3, Adarb2, Scrt1, Ubn2, Sbno1, Gatad2b, Cdc73, Ero1b, Grik2, Tbcel, Sox5, Rps6ka3, Chmp3, Pgm2l1, Ess2,
Ptpn14, Itpripl2, Vgll3, Wee1, Ptbp2, Gtf2h1, Mdga2, Pip4p2, Nacc2, Rasgef1a, Wrnip1, Prkd3, Itga9, Phf14, Slmap, Casd1, Tfcp2l1, Otud4, Dync1li2, Dicer1, Gpd2, Nr3c2, Thsd7a, Zfyve9, Sall3,
Aak1, Adcy2, Ube3b, Akirin2, Snx2, Hcfc2, Mbd2, Gpbp1, Creb1, Epc1, Tmem50b, Togaram1, Snd1, Erc1, Slc43a2, Fam53b, Mtmr12, Gbx2, Kit, Birc6, Blcap, Ptgfrn, KIAA1462, Pitpnm2, Cyld,
Cpeb3, Srsf7, Usp13, Xpo4, Tom1l2, Nrarp, Pik3c2a, Ptprd, Mtf1, Wnt1, Hrk, Synm, Fosl2, Tcirg1, Mob3b, Fsd1l, Larp4, Mllt10, Kctd20, Xkrx, Lrch2, Tnrc6a, Trps1, Rasd1, Nhs,
Smad2, Tex261, Ncoa1, Hoxb2, Nbeal1, Nek9, Plcb1, Grid2, Clcn3, Arfgef1, Selenoi, Tlcd3a, Stx7, Faxc, Hipk3, Ttc9, Acvr2a, Trim2, Gnptg, Mafb, Vps13b, Slf2, Plekho1, Fxr1, Tanc2,
Cox7a2l, RNF103-CHMP3, Csnk2a1, Zfyve26, Erbin, Snip1, Maml1, Kmt5b, Spata2, St8sia3, Ppp1r2, Rab5b, Zfp609, Ankrd10, Baz2a, Phf12, Tbc1d12, Nfic, Lrig1, Znrf3, Pafah1b1, Ier3ip1, Phf3, Ankrd13c, Prdm15,
Arhgef12, Pfkfb3, Ube2d2, Ino80, Ern1, Kmt2a, Fmnl3, Bptf, Brwd3, Erbb4

microRNA family: miR-130-3p/301-3p (seed AGUGCAA)
Members: rno-miR-130a-3p CAGUGCAAUGUUAAAAGGGCAU; rno-miR-130b-3p CAGUGCAAUGAUGAAAGGGCAU; rno-miR-301a-3p CAGUGCAAUAGUAUUGUCAAAGC; rno-miR-301b-3p CAGUGCAAUGGUAUUGUCAAAGC
